KLK11: predicted functional interactions
Reactome functional interaction network. Organism: Homo sapiens.

- KLK11 has a predicted functional interaction (classifier score) with KLK10 (0.92), KLK12 (0.94), KLK13 (0.92), KLK14 (0.91), KLK9 (0.96), TMPRSS11E (0.93).